Polypeptide chain elongation in Alishewanella agri BL06

Class: Protein biosynthesis. Proteins placed by automatic annotation (unreviewed entries).

Other members. Genes: efp (AGRI_03849, I8U9N8)
